Bacterial chemotaxis - Geobacter sulfurreducens PCA
KEGG pathway gsu02030
Organism: Geobacter sulfurreducens PCA (Prokaryotes > Bacteria > Thermodesulfobacteriota > Geobacter)
Projected from a reference pathway through KEGG orthologs, so not all of it need apply to this organism.
Class: Cellular Processes > Cell motility

Chemotaxis is the process by which cells sense chemical gradients in their environment and then move towards more favorable conditions. In chemotaxis, events at the receptors control autophosphorylation of the CheA histidine kinase, and the phosphohistidine is the substrate for the response regulator CheY, which catalyzes the transfer of the phosphoryl group to a conserved aspartate. The resulting CheY-P can interact with the switch mechanism in the motor. This interaction causes a change in behavior, such as in direction or speed of rotation of flagella.

[Interactions and regulation (reference wiring, genes placed by orthology)]
* cheA34H group (cheA34H, cheA64H, cheA40H, cheA44H) activates cheY34H-1 group (cheY34H-1, cheY-4, cheY64H-1, cheY44H, cheY40H-4, cheY34H-2, cheY40H-1), cheB34H/cheB40H/cheB64H-1 and cheV by phosphorylation.
* cheB34H/cheB40H/cheB64H-1 activates and inhibits mcp34H-6 group (mcp34H-6, mcp44H, mcp34H-2, mcp34H-4, mcp34H-11, mcp34H-12, mcp34H-10, mcp40H-4, mcp40H-14, mcp40H-6, mcp34H-7, mcp40H-19, mcp40H-5, mcp40H-11, mcp40H-2, mcp34H-3, mcp40H-26, mcp40H-7, mcp40H-25) by demethylation.
* mcp34H-6 group activates the complex of cheW34H-4 group (cheW34H-4, cheW34H-2, cheW34H-3, cheW40H-2, cheW64H-1, mvhQ, cheW40H-1, cheW64H-2, cheW34H-1) + cheA34H group.
* cheY34H-1 group acts indirectly on the complex of fliN + fliM + fliG.
* cheY34H-1 group dissociates from cheC44H.
* cheC44H binds cheD64H/cheD44H/cheD34H.
* cheD64H/cheD44H/cheD34H activates mcp34H-6 group.
* The complex of fliN + fliM + fliG acts indirectly on the complex of motA + motB/GSU1013 [motB].
* cheR40H group (cheR40H, cheR44H, cheR34H, cheR64H) activates and inhibits mcp34H-6 group by methylation.
* cheX40H/cheX64H inhibits cheY34H-1 group by dephosphorylation.
* fliN inhibits cheY34H-1 group by dephosphorylation.

[Genes]
* mcp34H-6 (GSU0683): methyl-accepting chemotaxis sensory transducer, class 34H [K03406]
* mcp44H (GSU3196): methyl-accepting chemotaxis sensory transducer, class 44H [K03406]
* mcp34H-2 (GSU1298): methyl-accepting chemotaxis sensory transducer, class 34H [K03406]
* mcp34H-4 (GSU1300): methyl-accepting chemotaxis sensory transducer, class 34H [K03406]
* mcp34H-11 (GSU1303): methyl-accepting chemotaxis sensory transducer, class 34H [K03406]
* mcp34H-12 (GSU1304): methyl-accepting chemotaxis sensory transducer, class 34H [K03406]
* mcp34H-10 (GSU1141): methyl-accepting chemotaxis sensory transducer, class 34H [K03406]
* mcp40H-4 (GSU1029): methyl-accepting chemotaxis sensory transducer, class 40H [K03406]
* mcp40H-14 (GSU2579): methyl-accepting chemotaxis sensory transducer, class 40H [K03406]
* mcp40H-6 (GSU1032): methyl-accepting chemotaxis sensory transducer, class 40H [K03406]
* mcp34H-7 (GSU1294): methyl-accepting chemotaxis sensory transducer, class 34H [K03406]
* mcp40H-19 (GSU2942): methyl-accepting chemotaxis sensory transducer, class 40H [K03406]
* mcp40H-5 (GSU1030): methyl-accepting chemotaxis sensory transducer, class 40H, Cache_2 domain-containing [K03406]
* mcp40H-11 (GSU0400): methyl-accepting chemotaxis sensory transducer, class 40H, Cache_2 domain-containing [K03406]
* mcp40H-2 (GSU0582): methyl-accepting chemotaxis sensory transducer, class 40H, putative dimer with helix-swapped heme-binding site-containing PAS domain [K03406]
* mcp34H-3 (GSU1140): methyl-accepting chemotaxis sensory transducer, class 34H [K03406]
* mcp40H-26 (GSU1374): methyl-accepting chemotaxis sensory transducer, class 40H [K03406]
* mcp40H-7 (GSU1033): methyl-accepting chemotaxis sensory transducer, class 40H [K03406]
* mcp40H-25 (GSU1041): methyl-accepting chemotaxis sensory transducer, class 40H [K03406]
* cheA34H (GSU1290): sensor histidine kinase CheA associated with MCPs of class 34H [K03407; EC 2.7.13.3]
* cheA64H (GSU0296): sensor histidine kinase CheA associated with MCPs of classes 40H and 40+24H [K03407; EC 2.7.13.3]
* cheA40H (GSU2222): sensor histidine kinase CheA associated with MCPs of class 40H [K03407; EC 2.7.13.3]
* cheA44H (GSU3199): sensor histidine kinase CheA associated with MCPs of class 44H [K03407; EC 2.7.13.3]
* cheW34H-4 (GSU0684): scaffold protein CheW associated with MCPs of class 34H [K03408]
* cheW34H-2 (GSU1299): scaffold protein CheW associated with MCPs of class 34H [K03408]
* cheW34H-3 (GSU1301): scaffold protein CheW associated with MCPs of class 34H [K03408]
* cheW40H-2 (GSU2218): scaffold protein CheW associated with MCPs of class 40H [K03408]
* cheW64H-1 (GSU0297): scaffold protein CheW associated with MCPs of classes 40H and 40+24H [K03408]
* mvhQ (GSU2416): scaffold protein CheW associated with MCPs of classes 40H and 40+24H [K03408]
* cheW40H-1 (GSU2220): scaffold protein CheW associated with MCPs of class 40H [K03408]
* cheW64H-2 (GSU2578): scaffold protein CheW associated with MCPs of classes 40H and 40+24H [K03408]
* cheW34H-1 (GSU1142): scaffold protein CheW associated with MCPs of class 34H [K03408]
* cheY34H-1 (GSU1289): response receiver CheY associated with MCPs of class 34H [K03413]
* cheY-4 (GSU1619): response receiver CheY [K03413]
* cheY64H-1 (GSU0403): response receiver CheY associated with MCPs of classes 40H and 40+24H [K03413]
* cheY44H (GSU3198): response receiver CheY associated with MCPs of class 44H [K03413]
* cheY40H-4 (GSU2212): response receiver CheY associated with MCPs of class 40H [K03413]
* cheY34H-2 (GSU1286): response receiver CheY associated with MCPs of class 34H [K03413]
* cheY40H-1 (GSU2223): response receiver CheY associated with MCPs of class 40H [K03413]
* cheC44H (GSU3200): protein phosphoaspartate phosphatase CheC associated with MCPs of class 44H [K03410]
* cheX40H (GSU0132): protein phosphoaspartate phosphatase CheX associated with MCPs of class 40H [K03409]
* cheX64H (GSU0404): protein phosphoaspartate phosphatase CheX associated with MCPs of classes 40H and 40+24H [K03409]
* cheB34H (GSU1145): protein glutamate methylesterase CheB associated with MCPs of class 34H, response receiver domain-containing [K03412; EC 3.1.1.61, 3.5.1.44]
* cheB40H (GSU2214): protein glutamate methylesterase CheB associated with MCPs of class 40H, response receiver domain-containing [K03412; EC 3.1.1.61, 3.5.1.44]
* cheB64H-1 (GSU0293): protein glutamate methylesterase CheB associated with MCPs of classes 40H and 40+24H, response receiver domain-containing [K03412; EC 3.1.1.61, 3.5.1.44]
* cheV (GSU0879): response receiver scaffold protein CheV [K03415]
* cheD64H (GSU0726): protein glutamine deamidase and protein glutamate methylesterase CheD associated with MCPs of classes 40H and 40+24H [K03411; EC 3.5.1.44]
* cheD44H (GSU3201): protein glutamine deamidase and protein glutamate methylesterase CheD associated with MCPs of class 44H [K03411; EC 3.5.1.44]
* cheD34H (GSU1144): protein glutamine deamidase and protein glutamate methylesterase CheD associated with MCPs of class 34H [K03411; EC 3.5.1.44]
* cheR40H (GSU2215): protein glutamate methyltransferase CheR associated with MCPs of class 40H [K00575; EC 2.1.1.80]
* cheR44H (GSU3195): protein glutamate methyltransferase CheR associated with MCPs of class 44H [K00575; EC 2.1.1.80]
* cheR34H (GSU1143): protein glutamate methyltransferase CheR associated with MCPs of class 34H [K00575; EC 2.1.1.80]
* cheR64H (GSU0295): protein glutamate methyltransferase CheR associated with MCPs of classes 40H and 40+24H [K00575; EC 2.1.1.80]
* fliG (GSU0411): flagellar motor switch protein FliG [K02410]
* fliM (GSU0421): flagellar motor switch protein FliM [K02416]
* fliN (GSU0422): flagellar motor switch protein FliN [K02417]
* motA (GSU3027): flagellar basal body stator protein MotA [K02556]
* motB (GSU3028): flagellar basal body stator protein MotB [K02557]
* GSU1013: peptidoglycan-binding lipoprotein, OmpA family [K02557]
